L-threonine biosynthesis in Sedimentitalea nanhaiensis

Class: Amino-acid biosynthesis. Proteins placed by automatic annotation (unreviewed entries).

Sub-pathway: L-threonine from L-aspartate
Step 1 of 5: aspartate kinase (EC 2.7.2.4). Genes: SAMN05216236_104163 (A0A1I6ZKA7)
  L-aspartate + ATP = 4-phospho-L-aspartate + ADP [RHEA:23776]
Step 2 of 5: aspartate-semialdehyde dehydrogenase (EC 1.2.1.11). Genes: asd (SAMN05216236_11962, A0A1I7CT46)
  L-aspartate 4-semialdehyde + phosphate + NADP(+) = 4-phospho-L-aspartate + NADPH + H(+) [RHEA:24284]
Step 5 of 5: threonine synthase (EC 4.2.3.1). Genes: SAMN05216236_10831 (A0A1I7AYX6)
  O-phospho-L-homoserine + H2O = L-threonine + phosphate [RHEA:10840]

Not placed at a step:
Other members. Genes: SAMN05216236_102193 (A0A1I6YFV0)
